Pyridoxal phosphate biosynthesis in Cardiobacterium hominis NCTC10426

Genome GCF_900637305.1 (Gammaproteobacteria); 3 of 8 orthologous groups present.

- PdxB, 4-phosphoerythronate dehydrogenase (COG1052; EC 1.1.1.290): EL199_RS00350 (WP_004142786.1, 313 aa)
  4-phospho-D-erythronate + NAD(+) = (R)-3-hydroxy-2-oxo-4-phosphooxybutanoate + NADH + H(+)
- pdxK, Pyridoxal/pyridoxine/pyridoxamine kinase (COG2240; EC 2.7.1.35): EL199_RS00905 (WP_004141245.1, 276 aa), EL199_RS13120 (WP_004141251.1, 142 aa)
  pyridoxal + ATP = pyridoxal 5'-phosphate + ADP + H(+)
- pdxH, Pyridoxine/pyridoxamine 5'-phosphate oxidase (COG0259; EC 1.4.3.5): EL199_RS06295 (WP_004139829.1, 212 aa)
  (1) pyridoxamine 5'-phosphate + O2 + H2O = pyridoxal 5'-phosphate + H2O2 + NH4(+). (2) pyridoxine 5'-phosphate + O2 = pyridoxal 5'-phosphate + H2O2
Not found in this genome: dxs (COG1154), pdxA (COG1995), pdxJ (COG0854), SNZ1 (COG0214), SNZ2 (COG0311)
